Organism: Clostridium bornimense. Proteins placed by automatic annotation (unreviewed entries).

Sub-pathway: 1-deoxy-D-xylulose 5-phosphate from D-glyceraldehyde 3-phosphate and pyruvate
Step 1 of 1: 1-deoxy-D-xylulose-5-phosphate synthase (EC 2.2.1.7). Genes: dxs (CM240_1450, W6RY97)
  D-glyceraldehyde 3-phosphate + pyruvate + H(+) = 1-deoxy-D-xylulose 5-phosphate + CO2 [RHEA:12605]

Not placed at a step:
Other members. Genes: CM240_0548 (W6RTU1)

Pathway: 1-deoxy-D-xylulose 5-phosphate biosynthesis (metabolic intermediate biosynthesis) in Clostridium bornimense.
